MapMan bin: Cell cycle organisation > mitosis and meiosis > chromosome segregation > centromere assembly and maintenance > CENH3-recruitment factor (KNL2/Mis18)
Species: Pisum sativum
Database: MapMan bin assignment (PLAZA 5.0)
Identifier: 13.3.2.2.4
Parent bin: Cell cycle organisation > mitosis and meiosis > chromosome segregation > centromere assembly and maintenance

Genes assigned to this bin (1):
- Psat0s2930g0080
